Organism: Mesorhizobium sanjuanii. Proteins placed by automatic annotation (unreviewed entries).

Member: glucuronate isomerase (EC 5.3.1.12). Genes: uxaC (CN311_14900, A0A2A6FF48)
  D-glucuronate = D-fructuronate [RHEA:13049]
  aldehydo-D-galacturonate = keto-D-tagaturonate [RHEA:27702]
Member: mannonate dehydratase (EC 4.2.1.8). Genes: uxuA (CN311_24285, A0A2A6F993)
  D-mannonate = 2-dehydro-3-deoxy-D-gluconate + H2O [RHEA:20097]

Pathway: pentose and glucuronate interconversion (carbohydrate metabolism) in Mesorhizobium sanjuanii.
